MapMan bin: Cell cycle organisation > mitosis and meiosis > chromatin condensation > condensin I/II complex
Species: Hordeum vulgare
Database: MapMan bin assignment (PLAZA 5.0)
Identifier: 13.3.1.1
Parent bin: Cell cycle organisation > mitosis and meiosis > chromatin condensation
Child terms with annotated genes: Cell cycle organisation > mitosis and meiosis > chromatin condensation > condensin I/II complex > component CAP-C/SMC4 (1); Cell cycle organisation > mitosis and meiosis > chromatin condensation > condensin I/II complex > component CAP-E2/SMC2 (1)

Cell cycle organisation > mitosis and meiosis > chromatin condensation > condensin I/II complex > component CAP-C/SMC4 (1):
Horvu_MOREX_1H01G428700

Cell cycle organisation > mitosis and meiosis > chromatin condensation > condensin I/II complex > component CAP-E2/SMC2 (1):
Horvu_MOREX_3H01G549000
